Organism: Taibaiella lutea. Proteins placed by automatic annotation (unreviewed entries).

Sub-pathway: protein N(6)-(lipoyl)lysine from octanoyl-[acyl-carrier-protein]
Step 1 of 2: lipoyl(octanoyl) transferase (EC 2.3.1.181). Genes: lipB (F0919_12425, A0A5M6CDV1)
  octanoyl-[ACP] + L-lysyl-[protein] = N(6)-octanoyl-L-lysyl-[protein] + holo-[ACP] + H(+) [RHEA:17665]
Step 2 of 2: lipoyl synthase (EC 2.8.1.8). Genes: lipA (F0919_15020, A0A5M6CAU5)
  [[Fe-S] cluster scaffold protein carrying a second [4Fe-4S](2+) cluster] + N(6)-octanoyl-L-lysyl-[protein] + 2 oxidized [2Fe-2S]-[ferredoxin] + 2 S-adenosyl-L-methionine + 4 H(+) = [[Fe-S] cluster scaffold protein] + N(6)-[(R)-dihydrolipoyl]-L-lysyl-[protein] + 4 Fe(3+) + 2 hydrogen sulfide + 2 5'-deoxyadenosine + 2 L-methionine + 2 reduced [2Fe-2S]-[ferredoxin] [RHEA:16585]

Pathway: protein lipoylation via endogenous pathway (protein modification) in Taibaiella lutea.
